Galactose metabolism in Thermomonas hydrothermalis

Class: Carbohydrate metabolism. Proteins placed by automatic annotation (unreviewed entries).

Member: UDP-glucose 4-epimerase (EC 5.1.3.2). Genes: SAMN02745204_01913 (A0A1M4ZD32)
  UDP-alpha-D-glucose = UDP-alpha-D-galactose [RHEA:22168]
